# Homologous recombination - Alkalihalobacillus sp. LMS39
KEGG pathway alkl03440
Organism: Alkalihalobacillus sp. LMS39 (Prokaryotes > Bacteria > Bacilli > Alkalihalobacillus)
Genes are placed on KEGG's reference pathway by orthology. The organism may not use every step.
Class: Genetic Information Processing > Replication and repair

Homologous recombination (HR) is essential for the accurate repair of DNA double-strand breaks (DSBs), potentially lethal lesions. HR takes place in the late S-G2 phase of the cell cycle and involves the generation of a single-stranded region of DNA, followed by strand invasion, formation of a Holliday junction, DNA synthesis using the intact strand as a template, branch migration and resolution. It is investigated that RecA/Rad51 family proteins play a central role. The breast cancer susceptibility protein Brca2 and the RecQ helicase BLM (Bloom syndrome mutated) are tumor suppressors that maintain genome integrity, at least in part, through HR.

Genes
- recJ (MM271_08050): single-stranded-DNA-specific exonuclease RecJ [K07462; EC 3.1.-.-]
- ssb (MM271_23655): single-stranded DNA-binding protein [K03111]
- recF (MM271_00020): DNA replication/repair protein RecF [K03629]
- recO (MM271_08765): DNA repair protein RecO [K03584]
- recR (MM271_00145): recombination mediator RecR [K06187]
- recA (MM271_16285): recombinase RecA [K03553]
- polA (MM271_19810): DNA polymerase I [K02335; EC 2.7.7.7]
- ruvA (MM271_07965): Holliday junction branch migration protein RuvA [K03550]
- ruvB (MM271_07970): Holliday junction branch migration DNA helicase RuvB [K03551; EC 5.6.2.4]
- recG (MM271_16850): ATP-dependent DNA helicase RecG [K03655; EC 5.6.2.4]
- MM271_08155: ATP-dependent RecD-like DNA helicase [K03581; EC 3.1.11.5]
- MM271_19895: DNA polymerase III subunit alpha [K02337; EC 2.7.7.7]
- MM271_16465: PolC-type DNA polymerase III [K03763; EC 2.7.7.7]
- dnaN (MM271_00010): DNA polymerase III subunit beta [K02338; EC 2.7.7.7]
- dnaX (MM271_00135): DNA polymerase III subunit gamma/tau [K02343; EC 2.7.7.7]
- holA (MM271_08515): DNA polymerase III subunit delta [K02340; EC 2.7.7.7]
- holB (MM271_00195): DNA polymerase III subunit delta' [K02341; EC 2.7.7.7]
- MM271_06205: 3'-5' exonuclease [K02342; EC 2.7.7.7]
- MM271_22500: 3'-5' exonuclease [K02342; EC 2.7.7.7]
- MM271_23005: 3'-5' exoribonuclease [K02342; EC 2.7.7.7]
- priA (MM271_16920): primosomal protein N' [K04066; EC 5.6.2.4]
